IMP biosynthesis via de novo pathway in Candidatus Nanopelagicus limnae

Class: Purine metabolism. Proteins placed by automatic annotation (unreviewed entries).

Sub-pathway: 5-amino-1-(5-phospho-D-ribosyl)imidazole-4-carboxamide from 5-amino-1-(5-phospho-D-ribosyl)imidazole-4-carboxylate
Step 2 of 2: adenylosuccinate lyase (EC 4.3.2.2). Genes: B1s21122_05960 (A0A249JZB7)
  N(6)-(1,2-dicarboxyethyl)-AMP = fumarate + AMP [RHEA:16853]
  (2S)-2-[5-amino-1-(5-phospho-beta-D-ribosyl)imidazole-4-carboxamido]succinate = 5-amino-1-(5-phospho-beta-D-ribosyl)imidazole-4-carboxamide + fumarate [RHEA:23920]
